Protein translocation > nucleus > nucleocytoplasmic transport > nuclear pore complex (NPC) > linker subcomplex > scaffold nucleoporin (NUP88)
Phyllostachys edulis, MapMan bin assignment (PLAZA 5.0)

Identifier: 23.5.1.1.3.2
Parent bin: Protein translocation > nucleus > nucleocytoplasmic transport > nuclear pore complex (NPC) > linker subcomplex

Genes assigned to this bin (2):
- PH02Gene10149
- PH02Gene01729
